Organism: Puniceibacterium sediminis. Proteins placed by automatic annotation (unreviewed entries).

Sub-pathway: GMP from XMP (L-Gln route)
Step 1 of 1: GMP synthase (glutamine-hydrolyzing) (EC 6.3.5.2). Genes: guaA (SAMN06265370_11752, A0A238YJK1)
  XMP + L-glutamine + ATP + H2O = GMP + L-glutamate + AMP + diphosphate + 2 H(+) [RHEA:11680]

Pathway: GMP biosynthesis (purine metabolism) in Puniceibacterium sediminis.
